Organism: Halomonas organivorans. Proteins placed by automatic annotation (unreviewed entries).

Member: 7,8-didemethyl-8-hydroxy-5-deazariboflavin synthase (EC 4.3.1.32). Genes: FHR96_002520 (A0A7W5BYR6)
  5-amino-5-(4-hydroxybenzyl)-6-(D-ribitylimino)-5,6-dihydrouracil + S-adenosyl-L-methionine = 7,8-didemethyl-8-hydroxy-5-deazariboflavin + 5'-deoxyadenosine + L-methionine + NH4(+) + H(+) [RHEA:55204]

Pathway: coenzyme F0 biosynthesis (cofactor biosynthesis) in Halomonas organivorans.
